Purine salvage in Gudongella oleilytica W6

Genome GCF_004101785.1 (Tissierellia); 4 of 5 orthologous groups present.

- DeoD, Purine-nucleoside phosphorylase (COG0813; EC 2.4.2.1): EC328_RS01965 (WP_128425247.1, 233 aa)
  (1) a purine D-ribonucleoside + phosphate = a purine nucleobase + alpha-D-ribose 1-phosphate. (2) a purine 2'-deoxy-D-ribonucleoside + phosphate = a purine nucleobase + 2-deoxy-alpha-D-ribose 1-phosphate
- XapA, Purine nucleoside phosphorylase (COG0005; EC 2.4.2.1): EC328_RS00185 (WP_128424922.1, 273 aa)
  (1) a purine D-ribonucleoside + phosphate = a purine nucleobase + alpha-D-ribose 1-phosphate. (2) a purine 2'-deoxy-D-ribonucleoside + phosphate = a purine nucleobase + 2-deoxy-alpha-D-ribose 1-phosphate
- Apt, Adenine/guanine phosphoribosyltransferases (COG0503; EC 2.4.2.7): EC328_RS09570 (WP_128426580.1, 171 aa)
  AMP + diphosphate = 5-phospho-alpha-D-ribose 1-diphosphate + adenine
- HptA, Hypoxanthine-guanine phosphoribosyltransferase (COG0634; EC 2.4.2.8): EC328_RS07110 (WP_276318530.1, 180 aa), EC328_RS09300 (WP_240671470.1, 178 aa)
  IMP + diphosphate = hypoxanthine + 5-phospho-alpha-D-ribose 1-diphosphate
Not found in this genome: Hpt1 (COG2236)
